Tatumella citrea ATCC 39140
===========================

Carbohydrate-active enzymes of this genome, by CAZy family (locus or protein name [GenBank protein]).
Taxonomy ID: 53336
Lineage: cellular organisms; Bacteria; Pseudomonadati; Pseudomonadota; Gammaproteobacteria; Enterobacterales; Erwiniaceae; Tatumella
Glycoside Hydrolases (GH) in 31 proteins; GlycosylTransferases (GT) in 43 proteins; Polysaccharide Lyases (PL) in 1 proteins; Carbohydrate Esterases (CE) in 3 proteins; Carbohydrate-Binding Modules (CBM) in 7 proteins

GH1 (3): A7K99_13105 [ARU98657.1]; A7K99_17540 [ARU99430.1]; A7K99_16345 [ARU99219.1]
GH2 (1): A7K99_01935 (LacZ) [ARU96697.1]
GH3 (2): A7K99_07620 [ARU97694.1]; A7K99_06510 [ARV00108.1]
GH4 (1): A7K99_04360 [ARU97135.1]
GH13 (3): A7K99_03600 [ARU97000.1]; A7K99_07525 [ARU97677.1]; A7K99_08645 [ARU97875.1]
GH20 (1): A7K99_06125 [ARU97435.1]
GH23 (4): A7K99_03875 [ARU97050.1]; A7K99_14940 [ARU98976.1]; A7K99_16505 [ARV00290.1]; A7K99_07895 [ARV00134.1]
GH23+CBM50+CBM50 (1): A7K99_15295 [ARU99035.1]
GH24 (1): A7K99_12855 [ARV00227.1]
GH28 (1): A7K99_19240 [ARU99711.1]
GH32 (1): A7K99_05880 [ARU97397.1]
GH37 (1): A7K99_03825 [ARU97041.1]
GH43 (1): A7K99_12625 [ARU98571.1]
GH68 (2): A7K99_02365 [ARU96776.1]; A7K99_02375 [ARU96778.1]
GH73 (1): A7K99_07500 [ARU97672.1]
GH77 (1): A7K99_03065 [ARU96902.1]
GH102 (1): A7K99_04575 [ARU97168.1]
GH103 (1): A7K99_04865 [ARV00081.1]
GH186 (2): A7K99_07375 (MdoG) [ARU97648.1]; A7K99_13585 (MdoD) [ARV00243.1]
GT2 (12): A7K99_14360 [ARU98872.1]; A7K99_04290 [ARU97124.1]; A7K99_07380 [ARU97649.1]; A7K99_04275 [ARU97121.1]; A7K99_04285 [ARU97123.1]; A7K99_04300 [ARU97126.1]; A7K99_16815 (fragment) [ARU99301.1]; A7K99_18115 (fragment) [ARU99531.1]; A7K99_20060 [ARU99845.1]; A7K99_11005 [ARU98292.1]; A7K99_15715 [ARU99104.1]; A7K99_04255 [ARU97117.1]
GT2+GT4 (1): A7K99_11010 [ARU98293.1]
GT4 (4): A7K99_20035 [ARV00362.1]; A7K99_13125 [ARU98661.1]; A7K99_13130 [ARU98662.1]; A7K99_20050 [ARU99844.1]
GT4+GT4 (1): A7K99_13135 [ARV00232.1]
GT5 (1): A7K99_13975 [ARU98808.1]
GT9 (6): A7K99_14200 [ARU98852.1]; A7K99_20045 [ARU99843.1]; A7K99_20020 [ARU99839.1]; A7K99_20040 [ARU99842.1]; A7K99_20015 [ARU99838.1]; A7K99_20010 [ARU99837.1]
GT19 (1): A7K99_15830 [ARU99122.1]
GT20 (1): A7K99_10895 [ARU98276.1]
GT26 (1): A7K99_18765 [ARU99630.1]
GT28 (1): A7K99_16180 [ARU99188.1]
GT30 (1): A7K99_20055 [ARV00363.1]
GT35 (2): A7K99_03070 [ARU96903.1]; A7K99_13970 [ARU98807.1]
GT51 (3): A7K99_00345 [ARU96415.1]; A7K99_01025 [ARU96540.1]; A7K99_15950 [ARU99144.1]
GT56 (1): A7K99_18775 [ARU99632.1]
GT83 (1): A7K99_14375 [ARU98875.1]
GT119 (2): A7K99_05945 [ARV00101.1]; A7K99_16185 [ARU99189.1]
GT120 (1): A7K99_18770 [ARU99631.1]
GT121 (1): A7K99_20025 [ARU99840.1]
GT122 (1): A7K99_04280 [ARU97122.1]
PL26 (1): A7K99_12425 [ARU98541.1]
CE4 (1): A7K99_15615 [ARU99087.1]
CE9 (1): A7K99_06095 [ARU97430.1]
CE11 (1): A7K99_16150 [ARU99182.1]
CBM48+GH13 (2): A7K99_13990 [ARU98811.1]; A7K99_13985 [ARU98810.1]
CBM50 (3): A7K99_10740 [ARU98246.1]; A7K99_04845 [ARU97220.1]; A7K99_05220 [ARU97280.1]
CBM50+CBM50 (1): A7K99_17160 [ARU99360.1]